Cell cycle organisation > mitosis and meiosis > meiotic recombination > meiotic crossover > FIGL1-FLIP meiotic crossover regulator complex > ATPase component FIGL1
Davidia involucrata, MapMan bin assignment (PLAZA 5.0)

Identifier: 13.3.5.5.5.1
Parent bin: Cell cycle organisation > mitosis and meiosis > meiotic recombination > meiotic crossover > FIGL1-FLIP meiotic crossover regulator complex

Genes assigned to this bin (1):
- Dinv33344
